(S)-allantoin degradation in Cryptococcus deuterogattii R265

Class: Nitrogen metabolism. Proteins placed by automatic annotation (unreviewed entries).

Other members. Genes: CNBG_6030 (A0A095CJ58)
